Flavobacterium oryzicola KACC 22763
===================================

Carbohydrate-active enzymes of this genome, by CAZy family (locus or protein name [GenBank protein]).
Taxonomy ID: 3025668
Lineage: cellular organisms; Bacteria; Pseudomonadati; FCB group; Bacteroidota/Chlorobiota group; Bacteroidota; Flavobacteriia; Flavobacteriales; Flavobacteriaceae; Flavobacterium
Glycoside Hydrolases (GH) in 157 proteins; GlycosylTransferases (GT) in 64 proteins; Polysaccharide Lyases (PL) in 14 proteins; Carbohydrate Esterases (CE) in 18 proteins; Carbohydrate-Binding Modules (CBM) in 39 proteins

GH1
  PQ463_12020 [WDF62353.1]
GH2
  PQ463_08865 [WDF66265.1]
  PQ463_09210 [WDF66333.1]
  PQ463_23385 [WDF64538.1]
  PQ463_06985 [WDF65906.1]
  PQ463_08725 [WDF66237.1]
  PQ463_09205 [WDF66332.1]
  PQ463_03645 (GalA) [WDF65257.1]
  PQ463_16935 [WDF63293.1]
  PQ463_13990 [WDF62728.1]
GH2+CBM57+CBM97
  PQ463_08730 [WDF66238.1]
GH3
  PQ463_07555 (BglX) [WDF66702.1]
  PQ463_09940 [WDF66472.1]
  PQ463_02995 (BglX) [WDF65128.1]
  PQ463_00125 [WDF64563.1]
  PQ463_07790 [WDF66059.1]
  PQ463_08625 [WDF66217.1]
  PQ463_20805 [WDF64050.1]
  PQ463_03610 [WDF65250.1]
  PQ463_16915 [WDF63289.1]
  PQ463_12585 (BglX) [WDF62461.1]
  PQ463_11810 [WDF62311.1]
GH5
  PQ463_12565 [WDF62457.1]
  PQ463_12515 [WDF62447.1]
  PQ463_16910 [WDF63288.1]
GH5+CBM13
  PQ463_07605 [WDF66023.1]
GH5+CBM6
  PQ463_20785 [WDF64046.1]
GH8
  PQ463_07615 [WDF66025.1]
GH10
  PQ463_07760 [WDF66054.1]
  PQ463_23115 [WDF64484.1]
  PQ463_07635 [WDF66029.1]
  PQ463_07580 [WDF66018.1]
GH13
  PQ463_18880 [WDF63674.1]
  PQ463_19895 [WDF63871.1]
  PQ463_02700 [WDF65070.1]
  PQ463_08290 [WDF66152.1]
  PQ463_02710 (fragment) [WDF65072.1]
  PQ463_02705 (fragment) [WDF65071.1]
  PQ463_22850 [WDF64438.1]
  PQ463_19900 [WDF63872.1]
GH13+CBM26
  PQ463_18870 [WDF63672.1]
GH16
  PQ463_07585 [WDF66019.1]
  PQ463_20790 [WDF64047.1]
GH16+CBM102+CBM102+CBM102+CBM108+CBM32
  PQ463_09135 [WDF66319.1]
GH18
  PQ463_11490 [WDF62248.1]
GH18+CBM6
  PQ463_09125 [WDF66317.1]
GH18+GH18
  PQ463_10455 (ChiA) [WDF66570.1]
GH20
  PQ463_08645 [WDF66221.1]
  PQ463_10460 [WDF66571.1]
  PQ463_11755 [WDF62300.1]
GH23+CBM50+CBM50+CBM50
  PQ463_17780 [WDF63460.1]
GH25
  PQ463_14625 [WDF62852.1]
GH26
  PQ463_12545 [WDF62453.1]
GH27
  PQ463_12520 [WDF62448.1]
GH28
  PQ463_09900 [WDF66464.1]
  PQ463_08790 [WDF66250.1]
  PQ463_09305 [WDF66352.1]
  PQ463_09430 [WDF66376.1]
  PQ463_08930 [WDF66278.1]
  PQ463_09380 [WDF66367.1]
GH29
  PQ463_08695 [WDF66231.1]
  PQ463_08635 [WDF66219.1]
GH30
  PQ463_20775 [WDF64044.1]
  PQ463_20780 [WDF64045.1]
  PQ463_20800 [WDF64049.1]
  PQ463_20770 [WDF64043.1]
GH30+CBM13
  PQ463_22595 [WDF64392.1]
GH31
  PQ463_07680 [WDF66038.1]
  PQ463_07685 [WDF66039.1]
  PQ463_06410 [WDF65798.1]
  PQ463_16930 [WDF63292.1]
GH32
  PQ463_07515 [WDF66006.1]
  PQ463_07535 [WDF66010.1]
GH33
  PQ463_08610 [WDF66214.1]
  PQ463_08745 [WDF66241.1]
GH35
  PQ463_06980 [WDF65905.1]
  PQ463_08640 [WDF66220.1]
GH35+CBM32
  PQ463_06990 [WDF65907.1]
GH36
  PQ463_07020 [WDF65913.1]
GH39
  PQ463_16920 [WDF63290.1]
GH42
  PQ463_07055 [WDF65920.1]
GH43
  PQ463_01370 [WDF64808.1]
  PQ463_05540 [WDF65627.1]
  PQ463_03005 [WDF65130.1]
  PQ463_07620 [WDF66026.1]
  PQ463_07750 [WDF66052.1]
  PQ463_08785 [WDF66249.1]
  PQ463_23125 [WDF64486.1]
GH43+CBM6
  PQ463_07670 [WDF66036.1]
  PQ463_07675 [WDF66037.1]
GH43+CBM91
  PQ463_07720 [WDF66046.1]
  PQ463_09390 [WDF66369.1]
  PQ463_07695 [WDF66041.1]
  PQ463_09910 [WDF66466.1]
  PQ463_17275 [WDF63360.1]
GH43+CBM91+GH35
  PQ463_06995 [WDF65908.1]
GH51
  PQ463_18480 [WDF63597.1]
GH55
  PQ463_14135 [WDF62756.1]
GH63
  PQ463_07060 [WDF65921.1]
GH64+CBM13+CBM6
  PQ463_09130 [WDF66318.1]
GH65
  PQ463_19915 [WDF63875.1]
GH67
  PQ463_07780 [WDF66057.1]
  PQ463_23100 [WDF64482.1]
GH73+CBM50
  PQ463_22630 [WDF64399.1]
GH78
  PQ463_08775 [WDF66247.1]
  PQ463_08880 [WDF66268.1]
GH88
  PQ463_09200 [WDF66331.1]
  PQ463_04645 [WDF65453.1]
  PQ463_01640 [WDF64862.1]
GH92
  PQ463_01320 [WDF64798.1]
  PQ463_23390 [WDF64539.1]
  PQ463_23395 [WDF64540.1]
  PQ463_08630 [WDF66218.1]
  PQ463_08675 [WDF66227.1]
GH95
  PQ463_08765 [WDF66245.1]
  PQ463_07705 [WDF66043.1]
  PQ463_16900 [WDF63286.1]
GH97
  PQ463_08330 [WDF66160.1]
  PQ463_09765 [WDF66440.1]
  PQ463_07690 [WDF66040.1]
  PQ463_19910 [WDF63874.1]
  PQ463_07665 [WDF66035.1]
  PQ463_18875 [WDF63673.1]
  PQ463_12570 [WDF62458.1]
  PQ463_16925 [WDF63291.1]
GH99
  PQ463_09770 [WDF66441.1]
GH105
  PQ463_09400 [WDF66711.1]
  PQ463_09405 [WDF66371.1]
  PQ463_09395 [WDF66370.1]
  PQ463_09905 [WDF66465.1]
GH106
  PQ463_08860 [WDF66264.1]
GH109
  PQ463_01435 [WDF64821.1]
GH110
  PQ463_01445 (fragment) [WDF64823.1]
GH115
  PQ463_09960 [WDF66714.1]
  PQ463_07765 [WDF66055.1]
GH119+CBM26+CBM26+CBM26
  PQ463_00185 [WDF64575.1]
GH125
  PQ463_00005 (fragment) [WDF64541.1]
GH127
  PQ463_08840 [WDF66260.1]
GH130
  PQ463_02725 [WDF65075.1]
  PQ463_08665 [WDF66225.1]
  PQ463_22355 [WDF64346.1]
  PQ463_12555 [WDF62455.1]
GH137
  PQ463_08870 [WDF66266.1]
GH138
  PQ463_08735 [WDF66239.1]
GH139
  PQ463_08850 [WDF66262.1]
GH140
  PQ463_08795 [WDF66251.1]
GH141
  PQ463_08925 [WDF66277.1]
GH142
  PQ463_08760 [WDF66244.1]
GH143
  PQ463_08780 [WDF66248.1]
GH144
  PQ463_02985 [WDF65126.1]
GH146
  PQ463_07700 [WDF66042.1]
GH171
  PQ463_11795 [WDF62308.1]
GHnc
  PQ463_02000 [WDF64932.1]
GT2
  PQ463_18265 [WDF63556.1]
  PQ463_19790 [WDF63850.1]
  PQ463_00810 [WDF64698.1]
  PQ463_18040 [WDF63511.1]
  PQ463_00815 [WDF64699.1]
  PQ463_18060 [WDF63515.1]
  PQ463_03270 [WDF65183.1]
  PQ463_04030 [WDF65332.1]
  PQ463_05345 [WDF65588.1]
  PQ463_02310 [WDF64992.1]
  PQ463_02300 [WDF64990.1]
  PQ463_01500 [WDF64834.1]
  PQ463_15350 [WDF62994.1]
  PQ463_14745 [WDF62875.1]
  PQ463_15920 [WDF63095.1]
  PQ463_13770 [WDF62685.1]
  PQ463_14750 [WDF62876.1]
  PQ463_14860 [WDF62898.1]
  PQ463_11960 [WDF62341.1]
  PQ463_14730 [WDF62872.1]
  PQ463_14825 [WDF62891.1]
  PQ463_14735 [WDF62873.1]
  PQ463_14845 [WDF62895.1]
  PQ463_12740 [WDF62492.1]
  PQ463_12795 [WDF62503.1]
GT4
  PQ463_18050 [WDF63513.1]
  PQ463_10570 (BshA) [WDF66592.1]
  PQ463_09690 [WDF66425.1]
  PQ463_03870 [WDF65301.1]
  PQ463_06810 [WDF65871.1]
  PQ463_00800 [WDF64696.1]
  PQ463_14755 [WDF62877.1]
  PQ463_14660 [WDF62858.1]
  PQ463_14830 [WDF62892.1]
  PQ463_14665 [WDF62859.1]
  PQ463_14670 [WDF62860.1]
  PQ463_14675 [WDF62861.1]
  PQ463_14720 [WDF62870.1]
  PQ463_14655 [WDF62857.1]
  PQ463_14215 [WDF62772.1]
GT5
  PQ463_06425 [WDF65801.1]
  PQ463_17120 (fragment) [WDF63330.1]
GT9
  PQ463_02305 [WDF64991.1]
  PQ463_18100 [WDF63523.1]
  PQ463_21580 [WDF64200.1]
GT19
  PQ463_20055 (LpxB) [WDF63902.1]
GT26
  PQ463_12780 [WDF62500.1]
GT28
  PQ463_22030 (MurG) [WDF64285.1]
GT30
  PQ463_21645 [WDF64211.1]
GT51
  PQ463_20590 (PbpC) [WDF64009.1]
  PQ463_17455 [WDF63396.1]
  PQ463_17145 [WDF63335.1]
  PQ463_16205 (MtgA) [WDF63150.1]
GT119
  PQ463_20185 (RodA) [WDF63928.1]
  PQ463_22025 [WDF64284.1]
GT121
  PQ463_05965 [WDF65709.1]
GTnc
  PQ463_00795 [WDF64695.1]
  PQ463_20685 [WDF64027.1]
  PQ463_01735 [WDF64881.1]
  PQ463_14725 [WDF62871.1]
  PQ463_15855 [WDF63083.1]
  PQ463_12790 (fragment) [WDF62502.1]
  PQ463_14740 [WDF62874.1]
  PQ463_14240 [WDF62777.1]
PL1
  PQ463_02555 [WDF65041.1]
  PQ463_08815 [WDF66255.1]
  PQ463_08845 [WDF66261.1]
  PQ463_08805 [WDF66253.1]
  PQ463_01870 [WDF64906.1]
  PQ463_03455 [WDF65220.1]
PL1+CBM77
  PQ463_18965 [WDF63691.1]
PL10+CE8
  PQ463_09385 (PelA) [WDF66368.1]
PL12
  PQ463_04640 [WDF65452.1]
  PQ463_04635 [WDF65451.1]
PL15
  PQ463_04615 [WDF65447.1]
PL29
  PQ463_09180 [WDF66327.1]
PL36
  PQ463_04585 [WDF65441.1]
CE4
  PQ463_18305 [WDF63564.1]
  PQ463_21115 [WDF64111.1]
CE6
  PQ463_09970 [WDF66477.1]
CE6+CEnc+CBM48+CEnc
  PQ463_07710 [WDF66044.1]
CE8
  PQ463_08835 [WDF66259.1]
  PQ463_09895 [WDF66463.1]
CE9
  PQ463_11850 (NagA) [WDF62319.1]
CE11
  PQ463_05430 [WDF65605.1]
CE12
  PQ463_08830 [WDF66258.1]
  PQ463_09375 [WDF66366.1]
CE14
  PQ463_11300 (Bshb1) [WDF62210.1]
CE19
  PQ463_08770 [WDF66246.1]
CE20
  PQ463_08855 [WDF66263.1]
  PQ463_12590 [WDF62462.1]
  PQ463_16905 [WDF63287.1]
CBM6
  PQ463_04795 [WDF65480.1]
CBM6+CE8+PL1
  PQ463_09885 [WDF66461.1]
CBM48+GH13
  PQ463_06415 (GlgB) [WDF65799.1]
CBM50
  PQ463_14370 [WDF62803.1]
CBM50+CBM50+CBM50
  PQ463_22880 [WDF64444.1]
CBM50+CBM50+CBM50+CBM50
  PQ463_01420 [WDF64818.1]
  PQ463_01425 [WDF64819.1]
CBM67+GH78
  PQ463_08755 [WDF66243.1]
CBM98
  PQ463_09785 [WDF66444.1]
CBM98+CBM48+GH13
  PQ463_19950 [WDF63882.1]
CBMnc
  PQ463_06815 [WDF65872.1]
  PQ463_08660 [WDF66224.1]